Organism: Piloderma croceum F 1598. Proteins placed by automatic annotation (unreviewed entries).

Sub-pathway: protein N(6)-(lipoyl)lysine from octanoyl-[acyl-carrier-protein]
Step 1 of 2: lipoyl(octanoyl) transferase (EC 2.3.1.181). Genes: PILCRDRAFT_818215 (A0A0C3FY98)
  octanoyl-[ACP] + L-lysyl-[protein] = N(6)-octanoyl-L-lysyl-[protein] + holo-[ACP] + H(+) [RHEA:17665]
Step 2 of 2: lipoyl synthase (EC 2.8.1.8). Genes: PILCRDRAFT_817411 (A0A0C3FMP9)
  [[Fe-S] cluster scaffold protein carrying a second [4Fe-4S](2+) cluster] + N(6)-octanoyl-L-lysyl-[protein] + 2 oxidized [2Fe-2S]-[ferredoxin] + 2 S-adenosyl-L-methionine + 4 H(+) = [[Fe-S] cluster scaffold protein] + N(6)-[(R)-dihydrolipoyl]-L-lysyl-[protein] + 4 Fe(3+) + 2 hydrogen sulfide + 2 5'-deoxyadenosine + 2 L-methionine + 2 reduced [2Fe-2S]-[ferredoxin] [RHEA:16585]

Pathway: protein lipoylation via endogenous pathway (protein modification) in Piloderma croceum F 1598.
